Phospholipid metabolism in Polynucleobacter wuianus

Class: Lipid metabolism. Proteins placed by automatic annotation (unreviewed entries).

Member: acyl phosphate:glycerol-3-phosphate acyltransferase (EC 2.3.1.275). Genes: plsY (A8O14_01585, A0A191UDC6)
  an acyl phosphate + sn-glycerol 3-phosphate = a 1-acyl-sn-glycero-3-phosphate + phosphate [RHEA:34075]
Member: phosphate acyltransferase (EC 2.3.1.274). Genes: plsX (A8O14_02015, A0A191UD82)
  a fatty acyl-[ACP] + phosphate = an acyl phosphate + holo-[ACP] [RHEA:42292]
